Alpha-ribazole biosynthesis in Thermohalobacter berrensis

Class: Nucleoside biosynthesis. Proteins placed by automatic annotation (unreviewed entries).

Sub-pathway: alpha-ribazole from 5,6-dimethylbenzimidazole
Step 1 of 2: nicotinate-nucleotide--dimethylbenzimidazole phosphoribosyltransferase (EC 2.4.2.21). Genes: cobT (BET03_11620, A0A419T3C4)
  5,6-dimethylbenzimidazole + nicotinate beta-D-ribonucleotide = alpha-ribazole 5'-phosphate + nicotinate + H(+) [RHEA:11196]
